Cellular respiration > glycolysis > cytosolic glycolysis > glyceraldehyde 3-phosphate dehydrogenase activities > NAD-dependent glyceraldehyde 3-phosphate dehydrogenase
Oryza sativa ssp. japonica, MapMan bin assignment (PLAZA 5.0)

Identifier: 2.1.1.4.1
Parent bin: Cellular respiration > glycolysis > cytosolic glycolysis > glyceraldehyde 3-phosphate dehydrogenase activities

Genes assigned to this bin (3):
- LOC4329892 (glyceraldehyde-3-phosphate dehydrogenase 3, cytosolic-like)
- LOC4336216 (glyceraldehyde-3-phosphate dehydrogenase 2, cytosolic-like)
- LOC4344564 (glyceraldehyde-3-phosphate dehydrogenase 1, cytosolic-like)
